Organism: Helianthus annuus
Source: MapMan bin assignment (PLAZA 5.0)

Genes assigned to this bin (1):
- HanXRQChr03g0060261

MapMan bin: Secondary metabolism > terpenoids > carotenoid biosynthesis > carotenes > lycopene epsilon cyclase (LCY-e)
Identifier: 9.1.6.1.5
Parent bin: Secondary metabolism > terpenoids > carotenoid biosynthesis > carotenes
